L-proline biosynthesis in Nonomuraea diastatica

Class: Amino-acid biosynthesis. Proteins placed by automatic annotation (unreviewed entries).

Sub-pathway: L-glutamate 5-semialdehyde from L-glutamate
Step 1 of 2: glutamate 5-kinase (EC 2.7.2.11). Genes: proB (E1294_41560, A0A4R4W420)
  L-glutamate + ATP = L-glutamyl 5-phosphate + ADP [RHEA:14877]
Step 2 of 2: glutamate-5-semialdehyde dehydrogenase (EC 1.2.1.41). Genes: proA (E1294_41555, A0A4R4W5N6)
  L-glutamate 5-semialdehyde + phosphate + NADP(+) = L-glutamyl 5-phosphate + NADPH + H(+) [RHEA:19541]

Sub-pathway: L-proline from L-glutamate 5-semialdehyde
Step 1 of 1: pyrroline-5-carboxylate reductase (EC 1.5.1.2). Genes: proC (E1294_45355, A0A4R4WCY2)
  L-proline + NAD(+) = (S)-1-pyrroline-5-carboxylate + NADH + 2 H(+) [RHEA:14105]
  L-proline + NADP(+) = (S)-1-pyrroline-5-carboxylate + NADPH + 2 H(+) [RHEA:14109]

Not placed at a step:
Other members. Genes: rocD (E1294_15160, A0A4R4WUJ0)
